# Agrobacterium tumefaciens O54/95

Carbohydrate-active enzymes of this genome, by CAZy family (locus or protein name [GenBank protein]).
Taxonomy ID: 358
Lineage: cellular organisms; Bacteria; Pseudomonadati; Pseudomonadota; Alphaproteobacteria; Hyphomicrobiales; Rhizobiaceae; Rhizobium/Agrobacterium group; Agrobacterium; complex; Agrobacterium tumefaciens
Glycoside Hydrolases (GH) in 50 proteins; GlycosylTransferases (GT) in 50 proteins; Polysaccharide Lyases (PL) in 1 proteins; Carbohydrate Esterases (CE) in 4 proteins; Carbohydrate-Binding Modules (CBM) in 7 proteins

GH1 (1): G6L90_15990 [WHO23178.1]
GH2 (2): G6L90_11665 [WHO20841.1]; G6L90_05680 [WHO22452.1]
GH3 (1): G6L90_06530 (NagZ) [WHO22611.1]
GH4 (2): G6L90_15015 [WHO22995.1]; G6L90_14990 [WHO22990.1]
GH8 (1): G6L90_23190 [WHO24530.1]
GH10 (1): G6L90_10015 (UppI) [WHO20536.1]
GH13 (4): G6L90_19695 (AmyA) [WHO23863.1]; G6L90_09660 [WHO20471.1]; G6L90_01125 [WHO22890.1]; G6L90_25405 (GtfA) [WHO24913.1]
GH16 (2): G6L90_18865 [WHO23715.1]; G6L90_21565 [WHO24217.1]
GH19 (2): G6L90_02920 [WHO21933.1]; G6L90_21750 [WHO24251.1]
GH20 (1): G6L90_11770 [WHO20860.1]
GH23 (6): G6L90_24255 [WHO24735.1]; G6L90_18020 [WHO23562.1]; G6L90_08780 [WHO20310.1]; G6L90_08755 [WHO20305.1]; G6L90_03275 [WHO22000.1]; G6L90_11300 [WHO20777.1]
GH25 (2): G6L90_08795 [WHO20313.1]; G6L90_14055 [WHO21292.1]
GH26 (1): G6L90_23165 [WHO24525.1]
GH28 (2): G6L90_15610 [WHO23105.1]; G6L90_24035 [WHO24691.1]
GH31 (1): G6L90_23290 [WHO24548.1]
GH32 (1): G6L90_02875 [WHO21926.1]
GH33 (1): G6L90_20200 [WHO23960.1]
GH51 (1): G6L90_24175 [WHO24719.1]
GH88 (1): G6L90_20100 [WHO23941.1]
GH102 (1): G6L90_13005 [WHO21102.1]
GH103 (4): G6L90_08800 [WHO20314.1]; G6L90_20420 [WHO24003.1]; G6L90_13400 [WHO21172.1]; G6L90_10635 [WHO20656.1]
GH105 (2): G6L90_24040 [WHO24692.1]; G6L90_15605 [WHO23104.1]
GH154 (2): G6L90_24155 [WHO24715.1]; G6L90_20080 [WHO23937.1]
GHnc (4): G6L90_01015 [WHO21574.1]; G6L90_25545 [WHO24933.1]; G6L90_21625 [WHO24228.1]; G6L90_10405 [WHO20611.1]
GT1 (2): G6L90_11740 [WHO20854.1]; G6L90_11750 [WHO20856.1]
GT2 (13): G6L90_18840 [WHO23710.1]; G6L90_18875 [WHO23717.1]; G6L90_23155 [WHO24523.1]; G6L90_18850 [WHO23712.1]; G6L90_10025 (UppJ) [WHO20537.1]; G6L90_09280 [WHO20402.1]; G6L90_18885 [WHO23719.1]; G6L90_18880 [WHO23718.1]; G6L90_10020 (UppH) [WHO22844.1]; G6L90_15390 [WHO23066.1]; G6L90_23180 (BcsA) [WHO24528.1]; G6L90_00560 [WHO21487.1]; G6L90_19275 [WHO23792.1]
GT4 (14): G6L90_21590 [WHO24885.1]; G6L90_21585 [WHO24221.1]; G6L90_04295 (UppD) [WHO22191.1]; G6L90_09670 [WHO20473.1]; G6L90_17810 [WHO23523.1]; G6L90_21630 [WHO24229.1]; G6L90_23360 [WHO24561.1]; G6L90_21645 [WHO24232.1]; G6L90_09110 [WHO20372.1]; G6L90_01435 [WHO21652.1]; G6L90_11090 [WHO20738.1]; G6L90_11745 [WHO20855.1]; G6L90_11705 [WHO20848.1]; G6L90_21595 [WHO24222.1]
GT5 (1): G6L90_18760 (GlgA) [WHO23696.1]
GT19 (1): G6L90_05055 (LpxB) [WHO22331.1]
GT21 (1): G6L90_07350 [WHO22816.1]
GT25 (1): G6L90_08515 [WHO22823.1]
GT26 (1): G6L90_10035 (UppL) [WHO22845.1]
GT28 (1): G6L90_08675 (MurG) [WHO20290.1]
GT30 (1): G6L90_01630 (WaaA) [WHO21691.1]
GT32 (1): G6L90_02370 [WHO21827.1]
GT35 (1): G6L90_18745 [WHO23693.1]
GT41 (1): G6L90_19280 [WHO23793.1]
GT51 (5): G6L90_12395 (MtgA) [WHO20982.1]; G6L90_04820 [WHO22287.1]; G6L90_02810 [WHO21914.1]; G6L90_13460 [WHO21183.1]; G6L90_20860 (PbpC) [WHO24085.1]
GT84+GH189+GH94 (1): G6L90_12440 [WHO20991.1]
GT119 (1): G6L90_08680 (FtsW) [WHO20291.1]
GT121 (1): G6L90_00575 (UppY) [WHO21490.1]
GTnc (3): G6L90_01090 (fragment) [WHO21589.1]; G6L90_18870 [WHO23716.1]; G6L90_01765 [WHO21716.1]
PL33 (1): G6L90_20115 [WHO23944.1]
CE4 (2): G6L90_09825 (PuuE) [WHO20502.1]; G6L90_10260 [WHO20582.1]
CE9 (1): G6L90_11830 (NagA) [WHO20872.1]
CE11 (1): G6L90_08630 (LpxC) [WHO20283.1]
CBM48+GH13 (2): G6L90_18750 (GlgB) [WHO23694.1]; G6L90_18770 (GlgX) [WHO23698.1]
CBM50 (3): G6L90_03485 [WHO22041.1]; G6L90_20465 [WHO24011.1]; G6L90_13140 (LysM) [WHO21127.1]
CBM50+CBM50 (1): G6L90_06485 [WHO22602.1]
CBM66+CBM66 (1): G6L90_16440 [WHO23265.1]